Lipopolysaccharide biosynthesis in Tepidicaulis marinus

Class: Bacterial outer membrane biogenesis. Proteins placed by automatic annotation (unreviewed entries).

Member: 3-deoxy-8-phosphooctulonate synthase (EC 2.5.1.55). Genes: kdsA (M2A_1008, A0A081B8Z1)
  D-arabinose 5-phosphate + phosphoenolpyruvate + H2O = 3-deoxy-alpha-D-manno-2-octulosonate-8-phosphate + phosphate [RHEA:14053]
